Carbohydrate-active enzymes of one genome, by CAZy family (locus or protein name [GenBank protein]).
Glycoside Hydrolases (GH) in 46 proteins; GlycosylTransferases (GT) in 43 proteins; Carbohydrate Esterases (CE) in 3 proteins; Carbohydrate-Binding Modules (CBM) in 12 proteins

GH1
  AU93_20635 [AHQ23174.1]
  AU93_16510 [AHQ22474.1]
GH3
  AU93_10640 [AHQ21477.1]
  AU93_12210 [AHQ21748.1]
GH4
  AU93_23500 [AHQ23635.1]
  AU93_09975 [AHQ21364.1]
GH8
  AU93_19700 [AHQ23016.1]
GH13
  AU93_06065 [AHQ20689.1]
  AU93_19995 (MalS) [AHQ23066.1]
  AU93_08660 [AHQ21129.1]
  AU93_24235 [AHQ23764.1]
GH18+CBM5
  AU93_00095 [AHQ19688.1]
GH19
  AU93_06715 (fragment) [AHQ20800.1]
GH19+CBM73
  AU93_01355 [AHQ19907.1]
GH23
  AU93_14485 [AHQ22122.1]
  AU93_07160 (EmtA) [AHQ20873.1]
  AU93_15510 [AHQ22298.1]
  AU93_25025 [AHQ23884.1]
  AU93_16890 (MltC) [AHQ22536.1]
GH23+CBM50+CBM50
  AU93_01495 (MltD) [AHQ19928.1]
GH24
  AU93_19625 (fragment) [AHQ23004.1]
  AU93_06625 [AHQ20787.1]
GH31
  AU93_20465 [AHQ23152.1]
  AU93_21975 [AHQ23387.1]
  AU93_00230 [AHQ19711.1]
GH33
  AU93_10390 [AHQ21437.1]
GH37
  AU93_19615 (TreF) [AHQ23002.1]
  AU93_07175 (TreA) [AHQ20876.1]
GH43
  AU93_00870 [AHQ19820.1]
GH73
  AU93_19985 [AHQ23065.1]
  AU93_10795 (FlgJ) [AHQ21505.1]
GH77
  AU93_19140 (MalQ) [AHQ22915.1]
GH102
  AU93_16150 (MltA) [AHQ22412.1]
GH103
  AU93_15255 [AHQ22250.1]
GH105
  AU93_06350 [AHQ20736.1]
GH108
  AU93_08115 [AHQ21030.1]
  AU93_00085 [AHQ19686.1]
GH127
  AU93_20075 [AHQ23081.1]
GH186
  AU93_10975 (MdoG) [AHQ21537.1]
  AU93_08305 (MdoD) [AHQ21064.1]
GHnc
  AU93_20755 [AHQ23193.1]
GT1
  AU93_14915 [AHQ22196.1]
GT2
  AU93_20245 [AHQ23111.1]
  AU93_10970 [AHQ21536.1]
  AU93_11775 [AHQ21669.1]
  AU93_11935 [AHQ21699.1]
  AU93_12875 [AHQ21861.1]
  AU93_11915 [AHQ21695.1]
  AU93_11785 [AHQ21671.1]
  AU93_19710 (BcsA) [AHQ23018.1]
  AU93_03000 [AHQ20192.1]
  AU93_13440 (short fragment) [AHQ21957.1]
GT4
  AU93_11780 [AHQ21670.1]
  AU93_20280 [AHQ23118.1]
  AU93_20320 [AHQ23126.1]
  AU93_11860 [AHQ21685.1]
  AU93_20305 [AHQ23123.1]
  AU93_25675 [AMK62506.1]
GT5
  AU93_19245 (GlgA) [AHQ22936.1]
GT8
  AU93_20300 [AHQ23122.1]
  AU93_20295 [AHQ23121.1]
GT9
  AU93_20325 [AHQ23127.1]
  AU93_20265 [AHQ23115.1]
  AU93_20270 [AHQ23116.1]
GT19
  AU93_01335 (LpxB) [AHQ19903.1]
GT20
  AU93_06255 [AHQ20720.1]
GT26
  AU93_21455 [AHQ23310.1]
GT28
  AU93_00750 (MurG) [AHQ19798.1]
GT30
  AU93_20330 [AHQ23128.1]
GT35
  AU93_19240 [AHQ22935.1]
  AU93_19145 [AHQ22916.1]
GT51
  AU93_18080 (MtgA) [AHQ22738.1]
  AU93_14270 [AHQ22086.1]
  AU93_19025 (MrcA) [AHQ22895.1]
  AU93_01120 (MrcB) [AHQ19862.1]
GT56
  AU93_21445 [AHQ23308.1]
GT73
  AU93_20285 [AHQ23119.1]
GT83
  AU93_12890 (ArnT) [AHQ21864.1]
GT119
  AU93_00745 [AHQ19797.1]
  AU93_03415 [AHQ20265.1]
GT120
  AU93_21450 [AHQ23309.1]
GT121
  AU93_20275 [AHQ23117.1]
GTnc
  AU93_11925 [AHQ21697.1]
  AU93_22775 [AHQ23517.1]
CE8
  AU93_04200 [AHQ20384.1]
CE9
  AU93_03670 (NagA) [AHQ20301.1]
CE11
  AU93_00780 (LpxC) [AHQ19804.1]
CBM34+GH13
  AU93_02165 [AHQ20044.1]
CBM48+GH13
  AU93_19255 [AHQ22938.1]
  AU93_08655 [AHQ21128.1]
  AU93_19260 [AHQ22939.1]
  AU93_08665 [AHQ21130.1]
CBM50
  AU93_16435 [AHQ22460.1]
  AU93_06460 [AHQ20757.1]
  AU93_15760 (NlpD) [AHQ22343.1]
  AU93_15035 [AHQ22217.1]

Together, these records describe Salmonella enterica subsp. enterica serovar Enteritidis str. SA20094389.